Tricarboxylic acid cycle in Pseudorhodoferax soli

Class: Carbohydrate metabolism. Proteins placed by automatic annotation (unreviewed entries).

Sub-pathway: isocitrate from oxaloacetate
Step 1 of 2: citrate synthase (unknown stereospecificity) (EC 2.3.3.16); citrate (Si)-synthase (EC 2.3.3.1). Genes: DES41_102212 (A0A368Y1C4)
  oxaloacetate + acetyl-CoA + H2O = citrate + CoA + H(+) [RHEA:16845]
Step 2 of 2: aconitate hydratase (EC 4.2.1.3). Genes: DES41_101898 (A0A368Y7W1)
  citrate = D-threo-isocitrate [RHEA:10336]
Step 2 of 2: aconitate hydratase (EC 4.2.1.3); 2-methylisocitrate dehydratase (EC 4.2.1.99). Genes: DES41_102201 (A0A368Y6Q0)
  citrate = D-threo-isocitrate [RHEA:10336]
  (2S,3R)-3-hydroxybutane-1,2,3-tricarboxylate = 2-methyl-cis-aconitate + H2O [RHEA:17941]

Sub-pathway: succinate from succinyl-CoA (ligase route)
Step 1 of 1: succinate--CoA ligase (ADP-forming) (EC 6.2.1.5); succinate--CoA ligase (GDP-forming) (EC 6.2.1.4). Genes: sucD (DES41_112173, A0A368XCL8), sucC (DES41_112172, A0A368XCN1)
  succinate + ATP + CoA = succinyl-CoA + ADP + phosphate [RHEA:17661]
  GTP + succinate + CoA = succinyl-CoA + GDP + phosphate [RHEA:22120]

Sub-pathway: fumarate from succinate (eukaryal route)
Step 1 of 1: succinate dehydrogenase (EC 1.3.5.1). Genes: DES41_102209 (A0A368Y110)
  a quinone + succinate = fumarate + a quinol [RHEA:40523]

Sub-pathway: (S)-malate from fumarate
Step 1 of 1: fumarate hydratase (EC 4.2.1.2). Genes: fumC (DES41_108280, A0A368XJ85)
  (S)-malate = fumarate + H2O [RHEA:12460]

Not placed at a step:
Other members. Genes: DES41_10716 (A0A368XKW3), DES41_106109 (A0A368XQD5), DES41_105351 (A0A368XTN3), DES41_102208 (A0A368Y0S3)
